A KEGG organism pathway
Organism: Haliotis asinina (tropical abalone) (Eukaryotes > Animals > other Protostomes > Mollusks)
Derived from the reference map by orthology, which does not show that the pathway is active here.
Only part of this genome's gene assignments is listed here.

[Reaction sequence 1 (genes listed for only part of it)]
(1) L-Methionine => S-Adenosyl-L-methionine. Reaction R00177.
(2) S-Adenosyl-L-methionine => S-Adenosyl-L-homocysteine. S-Adenosyl-L-methionine + DNA cytosine <=> S-Adenosyl-L-homocysteine + 5-Methylcytosine in DNA (R04858, EC 2.1.1.37). Catalysed by DNA (cytosine-5)-methyltransferase 1: 137273259; DNA (cytosine-5)-methyltransferase 3: 137287132.
(3) S-Adenosyl-L-homocysteine => L-Homocysteine. S-Adenosyl-L-homocysteine + H2O <=> Adenosine + L-Homocysteine (R00192, EC 3.13.2.1). Catalysed by adenosylhomocysteinase: 137257817, 137296931.
(4) L-Serine + L-Homocysteine => L-Cystathionine. L-Serine + L-Homocysteine <=> L-Cystathionine + H2O (R01290, EC 4.2.1.22). Catalysed by cystathionine beta-synthase: 137290876.

[Further reactions]
- S-Adenosyl-L-methionine => S-Adenosylmethioninamine. S-Adenosyl-L-methionine + H+ <=> S-Adenosylmethioninamine + CO2 (R00178, EC 4.1.1.50). Catalysed by S-adenosylmethionine decarboxylase: 137287224.
- 5'-Methylthioadenosine => S-Methyl-5-thio-D-ribose 1-phosphate. 5'-Methylthioadenosine + Orthophosphate <=> Adenine + S-Methyl-5-thio-D-ribose 1-phosphate (R01402, EC 2.4.2.28). Catalysed by 5'-methylthioadenosine phosphorylase: 137290885; purine-nucleoside/S-methyl-5'-thioadenosine phosphorylase / adenosine deaminase: 137278470.
- S-Methyl-5-thio-D-ribose 1-phosphate <=> S-Methyl-5-thio-D-ribulose 1-phosphate (R04420, EC 5.3.1.23). Catalysed by methylthioribose-1-phosphate isomerase: 137290230.
- S-Methyl-5-thio-D-ribulose 1-phosphate => 2,3-Diketo-5-methylthiopentyl-1-phosphate. S-Methyl-5-thio-D-ribulose 1-phosphate <=> 2,3-Diketo-5-methylthiopentyl-1-phosphate + H2O (R07392, EC 4.2.1.109). Catalysed by methylthioribulose-1-phosphate dehydratase: 137261741.
- 2,3-Diketo-5-methylthiopentyl-1-phosphate => 1,2-Dihydroxy-5-(methylthio)pent-1-en-3-one. 2,3-Diketo-5-methylthiopentyl-1-phosphate + H2O <=> 1,2-Dihydroxy-5-(methylthio)pent-1-en-3-one + Orthophosphate (R07395, EC 3.1.3.77). Catalysed by enolase-phosphatase E1: 137293661.
- 4-Methylthio-2-oxobutanoic acid => L-Methionine. 4-Methylthio-2-oxobutanoic acid + L-Glutamate <=> L-Methionine + 2-Oxoglutarate (R07396, EC 2.6.1.5). Catalysed by tyrosine aminotransferase: 137258992.
- L-Cystathionine => L-Homocysteine. L-Cystathionine + H2O <=> L-Homocysteine + Ammonia + Pyruvate (R01286, EC 4.4.1.13). Catalysed by kynurenine---oxoglutarate transaminase / cysteine-S-conjugate beta-lyase / glutamine---phenylpyruvate transaminase: 137273215.
- L-Homocysteine => L-Methionine. 5-Methyltetrahydrofolate + L-Homocysteine <=> Tetrahydrofolate + L-Methionine (R00946, EC 2.1.1.13). Catalysed by 5-methyltetrahydrofolate--homocysteine methyltransferase: 137295403.
- O-Acetyl-L-serine + Hydrogen sulfide => L-Cysteine. O-Acetyl-L-serine + Hydrogen sulfide <=> L-Cysteine + Acetate (R00897, EC 2.5.1.47). Catalysed by cysteine synthase: 137267922.
- 4-Methylthio-2-oxobutanoic acid => L-Methionine. L-Methionine + H2O + Oxygen <=> 4-Methylthio-2-oxobutanoic acid + Ammonia + Hydrogen peroxide (R00648, EC 1.4.3.2). Catalysed by L-amino-acid oxidase: 137284292, 137285151.
- S-Adenosylmethioninamine => 5'-Methylthioadenosine. S-Adenosylmethioninamine + Spermidine <=> 5'-Methylthioadenosine + Spermine (R02869, EC 2.5.1.22). Catalysed by spermine synthase: 137268737.
- L-Homocysteine => L-Methionine. Betaine + L-Homocysteine <=> N,N-Dimethylglycine + L-Methionine (R02821, EC 2.1.1.5). Catalysed by betaine-homocysteine S-methyltransferase: 137287159, 137287244, 137287762, 137296965.
- L-Homocysteine => L-Methionine. S-Methyl-L-methionine + L-Homocysteine <=> 2 L-Methionine (R11063, EC 2.1.1.10). Catalysed by homocysteine S-methyltransferase: 137281910.
- 2-Oxobutanoate <=> (S)-2-Aminobutanoate. (S)-2-Aminobutanoate + 2-Oxoglutarate <=> 2-Oxobutanoate + L-Glutamate (R10991, EC 2.6.1.42). Catalysed by branched-chain amino acid aminotransferase: 137261087.
- (S)-2-Aminobutanoate => gamma-L-Glutamyl-L-2-aminobutyrate. ATP + L-Glutamate + (S)-2-Aminobutanoate <=> ADP + Orthophosphate + gamma-L-Glutamyl-L-2-aminobutyrate (R10993, EC 6.3.2.2). Catalysed by glutamate---cysteine ligase catalytic subunit: 137277445; glutamate---cysteine ligase regulatory subunit: 137273616.
- gamma-L-Glutamyl-L-2-aminobutyrate => Ophthalmate. ATP + gamma-L-Glutamyl-L-2-aminobutyrate + Glycine <=> ADP + Orthophosphate + Ophthalmate (R10994, EC 6.3.2.3). Catalysed by glutathione synthase: 137258361.
- 2-Oxobutanoate <=> (S)-2-Aminobutanoate. L-Alanine + 2-Oxobutanoate <=> Pyruvate + (S)-2-Aminobutanoate (R10992, EC 2.6.1.44). Catalysed by alanine-glyoxylate transaminase / (R)-3-amino-2-methylpropionate-pyruvate transaminase: 137258043.
- L-Cysteine <=> Pyruvate. L-Cysteine + H2O <=> Hydrogen sulfide + Pyruvate + Ammonia (R00782, EC 4.4.1.13). Catalysed by kynurenine---oxoglutarate transaminase / cysteine-S-conjugate beta-lyase / glutamine---phenylpyruvate transaminase: 137273215.
- L-Cysteine => 3-Sulfino-L-alanine. L-Cysteine + Oxygen <=> 3-Sulfino-L-alanine (R00893, EC 1.13.11.20). Catalysed by cysteine dioxygenase: 137259768.
- 3-Sulfino-L-alanine => 3-Sulfinylpyruvate. 3-Sulfino-L-alanine + 2-Oxoglutarate <=> 3-Sulfinylpyruvate + L-Glutamate (R02619, EC 2.6.1.1). Catalysed by aspartate aminotransferase, cytoplasmic: 137266318; aspartate aminotransferase, mitochondrial: 137257830.
- Mercaptopyruvate => Pyruvate. Mercaptopyruvate + Thioredoxin <=> Hydrogen sulfide + Pyruvate + Thioredoxin disulfide (R03105, EC 2.8.1.2). Catalysed by thiosulfate/3-mercaptopyruvate sulfurtransferase: 137283775.
- L-Cysteine <=> Mercaptopyruvate. L-Cysteine + 2-Oxoglutarate <=> Mercaptopyruvate + Glutamate (R00896, EC 2.6.1.1). Catalysed by aspartate aminotransferase, cytoplasmic: 137266318; aspartate aminotransferase, mitochondrial: 137257830.
- L-Cysteate <=> 3-Sulfopyruvate. L-Cysteate + 2-Oxoglutarate <=> 3-Sulfopyruvate + L-Glutamate (R02433, EC 2.6.1.1). Catalysed by aspartate aminotransferase, cytoplasmic: 137266318; aspartate aminotransferase, mitochondrial: 137257830.
- D-Cysteine => Pyruvate. D-Cysteine + H2O <=> Hydrogen sulfide + Ammonia + Pyruvate (R01874, EC 4.4.1.15). Catalysed by D-cysteine desulfhydrase: 137281959, 137281962, 137281963.
- L-Cystine => Thiocysteine. L-Cystine + H2O <=> Pyruvate + Ammonia + Thiocysteine (R02408, EC 4.4.1.13). Catalysed by kynurenine---oxoglutarate transaminase / cysteine-S-conjugate beta-lyase / glutamine---phenylpyruvate transaminase: 137273215.
- L-Serine => Dehydroalanine. L-Serine <=> Dehydroalanine + H2O (R00590, EC 4.3.1.17). Catalysed by L-serine/L-threonine ammonia-lyase: 137297614.
- O-Phospho-L-serine <=> 3-Phosphonooxypyruvate. O-Phospho-L-serine + 2-Oxoglutarate <=> 3-Phosphonooxypyruvate + L-Glutamate (R04173, EC 2.6.1.52). Catalysed by phosphoserine aminotransferase: 137259787.
- 3-Phosphonooxypyruvate <=> 3-Phospho-D-glycerate. 3-Phospho-D-glycerate + NAD+ <=> 3-Phosphonooxypyruvate + NADH + H+ (R01513, EC 1.1.1.95). Catalysed by D-3-phosphoglycerate dehydrogenase / 2-oxoglutarate reductase: 137255238.
- O-Phospho-L-serine => L-Cysteine. O-Phospho-L-serine + Hydrogen sulfide <=> L-Cysteine + Orthophosphate (R07274, EC 2.5.1.47). Catalysed by cysteine synthase: 137267922.
- (2R)-3-Sulfolactate <=> 3-Sulfopyruvate. (2R)-3-Sulfolactate + NAD+ <=> 3-Sulfopyruvate + NADH + H+ (R07136, EC 1.1.1.37). Catalysed by malate dehydrogenase: 137293705; malate dehydrogenase: 137274009.

The pathway described above: Cysteine and methionine metabolism - Haliotis asinina (tropical abalone)
KEGG pathway hasi00270
Class: Metabolism > Amino acid metabolism

[Modules complete in this genome]
- Methionine salvage pathway (M00034)
